Organism: Roseivivax halodurans JCM 10272. Proteins placed by automatic annotation (unreviewed entries).

Sub-pathway: sn-glycerol 3-phosphate from glycerol
Step 1 of 1: glycerol kinase (EC 2.7.1.30). Genes: glpK (OCH239_19625, X7EG10)
  glycerol + ATP = sn-glycerol 3-phosphate + ADP + H(+) [RHEA:21644]

Pathway: glycerol degradation via glycerol kinase pathway (polyol metabolism) in Roseivivax halodurans JCM 10272.
